Organism: Ostreococcus lucimarinus
Source: OlucimarinusCyc enzyme list, placed on PMN pathways by enzyme name (computationally predicted pathway/genome database)

Steps:
1. UDP-α-D-xylose <=> UDP-β-L-arabinopyranose (EC 5.1.3.5)
   enzyme: UDP-xylose 4-epimerase, encoded by E_GWEUK.8.295.1, GWEUK.9.245.1

Genes (2): E_GWEUK.8.295.1, GWEUK.9.245.1

This is the pathway UDP-β-L-arabinose biosynthesis I (from UDP-α-D-xylose)

Identifier: PWY-63
Synonyms: UDP-L-arabinose biosynthesis (de novo synthesis); UDP-L-arabinose biosynthesis I (from UDP-xylose)
Pathway class: UDP-sugar Biosynthesis
Part of: UDP-sugars interconversion
Linked pathways: UDP-α-D-xylose -> UDP-α-D-xylose biosynthesis
Evidence in the reference record: computational

Summary (from the reference record of this pathway):
General Information: L-Arabinose, the 4-epimer of D-xylose, is a monosaccharide found primarily in plants. It is mainly present in cell wall polymers such as pectic (rhamnogalacturonan I, rhamnogalacturonan II) and hemicellulosic (xylan, xyloglucan) components, as well as in the glycosyl-moieties of proteins such as arabinogalactan proteins and extensions [PMID 10517829, 10640355]. Although little is known of the incorporation of arabinose into these polymers or the contribution of the arabinosyl-substituents to the functions of the wall polymers, it has been demonstrated that arabinose-containing polymers are derived from UDP-L-arabinose, the activated sugar used by arabinosyltransferases. The formation of UDP-L-arabinose occurs via two routes: a) the de novo synthesis route (this pathway) involves the epimerisation of UDP-D-xylose by a UDP-D-xylose 4-epimerase, and b) a salvage pathway leading to the formation of UDP-L-arabinose from free arabinose (UDP-β-L-arabinose biosynthesis II (from β-L-arabinose)). Key Notes on the Enzymes: Few UDP-D-xylose 4-epimerases have been described in the literature although this enzymatic activity has been described for several plants [PMID 192218, 192219, 13821949, 5483919]. One has been purified from wheat germ extract. When the enzymatic activity of this enzyme was tested, the reversible conversion of UDP-L-arabinose (UDP-L-Ara) to UDP-D-xylose (UDP-D-Xyl) was achieved with an equilibrium constant of 1.25 [PMID 5483919]. More recently, the Arabidopsis thaliana MUR4 mutant was described which was shown to be affected in its ability to epimerize UDP-D-Xyl to UDP-L-Ara [PMID 10517829, 12566589]. Although the MUR4 protein was expressed in transgenic yeast cells and shown to possess UDP-D-xylose 4-epimerase activity, the corresponding enzyme has not yet been fully purified. Important Note: In cell wall the majority of arabinose is in a furanose, not pyranose, configuration.
